EMBL GEMs Sphingomonas wittichii RW1: Glycerophospholipid metabolism
Organism: Sphingomonas wittichii RW1
116 reactions and 16 genes.
The model file names no subsystems; reactions are grouped by the subsystem or pathway that their identifiers have in BiGG, VMH, KEGG or MetaCyc, so a group may be only a fragment of its pathway.

1. Acyl-(acyl carrier protein):phosphate acyltransferase (C12:0)
   Dodecanoyl-ACP (n-C12:0ACP) + H+ + Phosphate => Acyl carrier protein + Dodecanoly-phosphate (n-C12:0)  (cytosol)
   Genes: WP_012049740.1 or (WP_011950940.1 and WP_012049740.1)

2. Acyl-phosphate:glycerol-3-phosphate acyltransferase (C12:0)
   Dodecanoly-phosphate (n-C12:0) + Glycerol 3-phosphate => 1-dodecanoyl-sn-glycerol 3-phosphate + H+ + Phosphate  (cytosol)
   Genes: WP_016745003.1

3. 1-tetradecanoyl-sn-glycerol 3-phosphate O-acyltransferase (n-C12:0), EC 2.3.1.51
   1-dodecanoyl-sn-glycerol 3-phosphate + Dodecanoyl-ACP (n-C12:0ACP) => Acyl carrier protein + 1,2-didodecanoyl-sn-glycerol 3-phosphate  (cytosol)
   Genes: WP_012049210.1

4. CDP-diacylglycerol synthetase (n-C12:0), EC 2.7.7.41
   CTP + H+ + 1,2-didodecanoyl-sn-glycerol 3-phosphate => CDP-1,2-didodecanoylglycerol + Diphosphate  (cytosol)
   Genes: WP_011951313.1

5. Phosphatidylglycerol synthase (n-C12:0), EC 2.7.8.5
   CDP-1,2-didodecanoylglycerol + Glycerol 3-phosphate => CMP + H+ + Phosphatidylglycerophosphate (didodecanoyl, n-C12:0)  (cytosol)
   Genes: WP_012049779.1

6. Acylphosphatase (C12:0)
   Dodecanoly-phosphate (n-C12:0) + H2O => Dodecanoate (n-C12:0) + 2 H+ + Phosphate  (cytosol)
   Genes: WP_012050944.1

7. 2-acyl-glycerophospho-ethanolamine acyltransferase (n-C12:0)
   2-Acyl-sn-glycero-3-phosphoethanolamine (n-C12:0) + ATP + Dodecanoate (n-C12:0) => AMP + Phosphatidylethanolamine (didodecanoyl, n-C12:0) + Diphosphate  (cytosol)
   Genes: WP_012049780.1

8. 2-acyl-glycerophospho-glycerol acyltransferase (n-C12:0)
   2-Acyl-sn-glycero-3-phosphoglycerol (n-C12:0) + ATP + Dodecanoate (n-C12:0) => AMP + Phosphatidylglycerol (didodecanoyl, n-C12:0) + Diphosphate  (cytosol)
   Genes: WP_012049780.1

9. Acyl-(acyl carrier protein):phosphate acyltransferase (C14:0)
   H+ + Myristoyl-ACP (n-C14:0ACP) + Phosphate => Acyl carrier protein + Tetradecanoyl-phosphate (n-C14:0)  (cytosol)
   Genes: WP_012049740.1 or (WP_011950940.1 and WP_012049740.1)

10. Acyl-phosphate:glycerol-3-phosphate acyltransferase (C14:0)
   Glycerol 3-phosphate + Tetradecanoyl-phosphate (n-C14:0) => 1-tetradecanoyl-sn-glycerol 3-phosphate + H+ + Phosphate  (cytosol)
   Genes: WP_016745003.1

11. 1-tetradecanoyl-sn-glycerol 3-phosphate O-acyltransferase (n-C14:0), EC 2.3.1.51
   1-tetradecanoyl-sn-glycerol 3-phosphate + Myristoyl-ACP (n-C14:0ACP) => Acyl carrier protein + 1,2-ditetradecanoyl-sn-glycerol 3-phosphate  (cytosol)
   Genes: WP_012049210.1

12. CDP-diacylglycerol synthetase (n-C14:0), EC 2.7.7.41
   CTP + H+ + 1,2-ditetradecanoyl-sn-glycerol 3-phosphate => CDP-1,2-ditetradecanoylglycerol + Diphosphate  (cytosol)
   Genes: WP_011951313.1

13. Phosphatidylglycerol synthase (n-C14:0)
   CDP-1,2-ditetradecanoylglycerol + Glycerol 3-phosphate => CMP + H+ + Phosphatidylglycerophosphate (ditetradecanoyl, n-C14:0)  (cytosol)
   Genes: WP_012049779.1

14. Acylphosphatase (C14:0)
   H2O + Tetradecanoyl-phosphate (n-C14:0) => 2 H+ + Phosphate + Tetradecanoate (n-C14:0)  (cytosol)
   Genes: WP_012050944.1

15. 2-acyl-glycerophospho-ethanolamine acyltransferase (n-C14:0)
   2-Acyl-sn-glycero-3-phosphoethanolamine (n-C14:0) + ATP + Tetradecanoate (n-C14:0) => AMP + Phosphatidylethanolamine (ditetradecanoyl, n-C14:0) + Diphosphate  (cytosol)
   Genes: WP_012049780.1

16. 2-acyl-glycerophospho-glycerol acyltransferase (n-C14:0)
   2-Acyl-sn-glycero-3-phosphoglycerol (n-C14:0) + ATP + Tetradecanoate (n-C14:0) => AMP + Phosphatidylglycerol (ditetradecanoyl, n-C14:0) + Diphosphate  (cytosol)
   Genes: WP_012049780.1

17. Acyl-(acyl carrier protein):phosphate acyltransferase (C14:1)
   H+ + Phosphate + Cis-tetradec-7-enoyl-[acyl-carrier protein] (n-C14:1) => Acyl carrier protein + Tetradecanoyl-phosphate (n-C14:1)  (cytosol)
   Genes: WP_012049740.1 or (WP_011950940.1 and WP_012049740.1)

18. Acyl-phosphate:glycerol-3-phosphate acyltransferase (C14:1)
   Glycerol 3-phosphate + Tetradecanoyl-phosphate (n-C14:1) => 1-tetradec-7-enoyl-sn-glycerol 3-phosphate + H+ + Phosphate  (cytosol)
   Genes: WP_016745003.1

19. 1-tetradec-7-enoyl-sn-glycerol 3-phosphate O-acyltransferase (n-C14:1), EC 2.3.1.51
   1-tetradec-7-enoyl-sn-glycerol 3-phosphate + Cis-tetradec-7-enoyl-[acyl-carrier protein] (n-C14:1) => Acyl carrier protein + 1,2-ditetradec-7-enoyl-sn-glycerol 3-phosphate  (cytosol)
   Genes: WP_012049210.1

20. CDP-diacylglycerol synthetase (n-C14:1), EC 2.7.7.41
   CTP + H+ + 1,2-ditetradec-7-enoyl-sn-glycerol 3-phosphate => CDP-1,2-ditetradec-7-enoylglycerol + Diphosphate  (cytosol)
   Genes: WP_011951313.1

21. Phosphatidylglycerol synthase (n-C14:1)
   CDP-1,2-ditetradec-7-enoylglycerol + Glycerol 3-phosphate => CMP + H+ + Phosphatidylglycerophosphate (ditetradec-7-enoyl, n-C14:1)  (cytosol)
   Genes: WP_012049779.1

22. Acylphosphatase (C14:1)
   H2O + Tetradecanoyl-phosphate (n-C14:1) => 2 H+ + Phosphate + Tetradecenoate (n-C14:1)  (cytosol)
   Genes: WP_012050944.1

23. 2-acyl-glycerophospho-ethanolamine acyltransferase (n-C14:1)
   2-Acyl-sn-glycero-3-phosphoethanolamine (n-C14:1) + ATP + Tetradecenoate (n-C14:1) => AMP + Phosphatidylethanolamine (ditetradec-7-enoyl, n-C14:1) + Diphosphate  (cytosol)
   Genes: WP_012049780.1

24. 2-acyl-glycerophospho-glycerol acyltransferase (n-C14:1)
   2-Acyl-sn-glycero-3-phosphoglycerol (n-C14:1) + ATP + Tetradecenoate (n-C14:1) => AMP + Phosphatidylglycerol (ditetradec-7-enoyl, n-C14:1) + Diphosphate  (cytosol)
   Genes: WP_012049780.1

25. Acyl-(acyl carrier protein):phosphate acyltransferase (C16:0)
   H+ + Palmitoyl-ACP (n-C16:0ACP) + Phosphate => Acyl carrier protein + Hexadecanoyl-phosphate (n-C16:0)  (cytosol)
   Genes: WP_012049740.1 or (WP_011950940.1 and WP_012049740.1)

26. Acyl-phosphate:glycerol-3-phosphate acyltransferase (C16:0)
   Glycerol 3-phosphate + Hexadecanoyl-phosphate (n-C16:0) => 1-hexadecanoyl-sn-glycerol 3-phosphate + H+ + Phosphate  (cytosol)
   Genes: WP_016745003.1

27. 1-hexadecanoyl-sn-glycerol 3-phosphate O-acyltransferase (n-C16:0), EC 2.3.1.51
   1-hexadecanoyl-sn-glycerol 3-phosphate + Palmitoyl-ACP (n-C16:0ACP) => Acyl carrier protein + 1,2-dihexadecanoyl-sn-glycerol 3-phosphate  (cytosol)
   Genes: WP_012049210.1

28. CDP-diacylglycerol synthetase (n-C16:0), EC 2.7.7.41
   CTP + H+ + 1,2-dihexadecanoyl-sn-glycerol 3-phosphate => CDP-1,2-dihexadecanoylglycerol + Diphosphate  (cytosol)
   Genes: WP_011951313.1

29. Phosphatidylglycerol synthase (n-C16:0), EC 2.7.8.5
   CDP-1,2-dihexadecanoylglycerol + Glycerol 3-phosphate => CMP + H+ + Phosphatidylglycerophosphate (dihexadecanoyl, n-C16:0)  (cytosol)
   Genes: WP_012049779.1

30. Phosphatidylserine syntase (n-C16:0), EC 2.7.8.8
   CDP-1,2-dihexadecanoylglycerol + L-Serine => CMP + H+ + Phosphatidylserine (dihexadecanoyl, n-C16:0)  (cytosol)
   Genes: WP_011951307.1

31. Phosphatidylserine decarboxylase (n-C16:0), EC 4.1.1.65
   H+ + Phosphatidylserine (dihexadecanoyl, n-C16:0) => CO2 + Phosphatidylethanolamine (dihexadecanoyl, n-C16:0)  (cytosol)
   Genes: WP_029992259.1

32. Acylphosphatase (C16:0)
   H2O + Hexadecanoyl-phosphate (n-C16:0) => 2 H+ + Hexadecanoate (n-C16:0) + Phosphate  (cytosol)
   Genes: WP_012050944.1

33. 2-acyl-glycerophospho-ethanolamine acyltransferase (n-C16:0), EC 2.3.1.40
   2-Acyl-sn-glycero-3-phosphoethanolamine (n-C16:0) + ATP + Hexadecanoate (n-C16:0) => AMP + Phosphatidylethanolamine (dihexadecanoyl, n-C16:0) + Diphosphate  (cytosol)
   Genes: WP_012049780.1

34. 2-acyl-glycerophospho-glycerol acyltransferase (n-C16:0)
   2-Acyl-sn-glycero-3-phosphoglycerol (n-C16:0) + ATP + Hexadecanoate (n-C16:0) => AMP + Phosphatidylglycerol (dihexadecanoyl, n-C16:0) + Diphosphate  (cytosol)
   Genes: WP_012049780.1

35. Acyl-(acyl carrier protein):phosphate acyltransferase (C16:1)
   H+ + Cis-hexadec-9-enoyl-[acyl-carrier protein] (n-C16:1) + Phosphate => Acyl carrier protein + Hexadecanoyl-phosphate (n-C16:1)  (cytosol)
   Genes: WP_012049740.1 or (WP_011950940.1 and WP_012049740.1)

36. Acyl-phosphate:glycerol-3-phosphate acyltransferase (C16:1)
   Glycerol 3-phosphate + Hexadecanoyl-phosphate (n-C16:1) => 1-hexadec-9-enoyl-sn-glycerol 3-phosphate + H+ + Phosphate  (cytosol)
   Genes: WP_016745003.1

37. 1-hexadec-7-enoyl-sn-glycerol 3-phosphate O-acyltransferase (n-C16:1), EC 2.3.1.51
   1-hexadec-9-enoyl-sn-glycerol 3-phosphate + Cis-hexadec-9-enoyl-[acyl-carrier protein] (n-C16:1) => Acyl carrier protein + 1,2-dihexadec-9-enoyl-sn-glycerol 3-phosphate  (cytosol)
   Genes: WP_012049210.1

38. CDP-diacylglycerol synthetase (n-C16:1), EC 2.7.7.41
   CTP + H+ + 1,2-dihexadec-9-enoyl-sn-glycerol 3-phosphate => CDP-1,2-dihexadec-9-enoylglycerol + Diphosphate  (cytosol)
   Genes: WP_011951313.1

39. Phosphatidylglycerol synthase (n-C16:1), EC 2.7.8.5
   CDP-1,2-dihexadec-9-enoylglycerol + Glycerol 3-phosphate => CMP + H+ + Phosphatidylglycerophosphate (dihexadec-9-enoyl, n-C16:1)  (cytosol)
   Genes: WP_012049779.1

40. Acylphosphatase (C16:1)
   H2O + Hexadecanoyl-phosphate (n-C16:1) => 2 H+ + Hexadecenoate (n-C16:1) + Phosphate  (cytosol)
   Genes: WP_012050944.1

41. 2-acyl-glycerophospho-ethanolamine acyltransferase (n-C16:1)
   2-Acyl-sn-glycero-3-phosphoethanolamine (n-C16:1) + ATP + Hexadecenoate (n-C16:1) => AMP + Phosphatidylethanolamine (dihexadec-9enoyl, n-C16:1) + Diphosphate  (cytosol)
   Genes: WP_012049780.1

42. 2-acyl-glycerophospho-glycerol acyltransferase (n-C16:1)
   2-Acyl-sn-glycero-3-phosphoglycerol (n-C16:1) + ATP + Hexadecenoate (n-C16:1) => AMP + Phosphatidylglycerol (dihexadec-9-enoyl, n-C16:1) + Diphosphate  (cytosol)
   Genes: WP_012049780.1

43. Acyl-(acyl carrier protein):phosphate acyltransferase (C18:0)
   H+ + Octadecanoyl-ACP (n-C18:0ACP) + Phosphate => Acyl carrier protein + Octadecanoyl-phosphate (n-C18:0)  (cytosol)
   Genes: WP_012049740.1 or (WP_011950940.1 and WP_012049740.1)

44. Acyl-phosphate:glycerol-3-phosphate acyltransferase (C18:0)
   Glycerol 3-phosphate + Octadecanoyl-phosphate (n-C18:0) => 1-octadecanoyl-sn-glycerol 3-phosphate + H+ + Phosphate  (cytosol)
   Genes: WP_016745003.1

45. 1-octadecanoyl-sn-glycerol 3-phosphate O-acyltransferase (n-C18:0), EC 2.3.1.51
   1-octadecanoyl-sn-glycerol 3-phosphate + Octadecanoyl-ACP (n-C18:0ACP) => Acyl carrier protein + 1,2-dioctadecanoyl-sn-glycerol 3-phosphate  (cytosol)
   Genes: WP_012049210.1

46. CDP-diacylglycerol synthetase (n-C18:0), EC 2.7.7.41
   CTP + H+ + 1,2-dioctadecanoyl-sn-glycerol 3-phosphate => CDP-1,2-dioctadecanoylglycerol + Diphosphate  (cytosol)
   Genes: WP_011951313.1

47. Phosphatidylglycerol synthase (n-C18:0), EC 2.7.8.5
   CDP-1,2-dioctadecanoylglycerol + Glycerol 3-phosphate => CMP + H+ + Phosphatidylglycerophosphate (dioctadecanoyl, n-C18:0)  (cytosol)
   Genes: WP_012049779.1

48. Phosphatidylserine syntase (n-C18:0), EC 2.7.8.8
   CDP-1,2-dioctadecanoylglycerol + L-Serine => CMP + H+ + Phosphatidylserine (dioctadecanoyl, n-C18:0)  (cytosol)
   Genes: WP_011951307.1

49. Phosphatidylserine decarboxylase (n-C18:0), EC 4.1.1.65
   H+ + Phosphatidylserine (dioctadecanoyl, n-C18:0) => CO2 + Phosphatidylethanolamine (dioctadecanoyl, n-C18:0)  (cytosol)
   Genes: WP_029992259.1

50. Acylphosphatase (C18:0)
   H2O + Octadecanoyl-phosphate (n-C18:0) => 2 H+ + Octadecanoate (n-C18:0) + Phosphate  (cytosol)
   Genes: WP_012050944.1

51. 2-acyl-glycerophospho-ethanolamine acyltransferase (n-C18:0), EC 2.3.1.40
   2-Acyl-sn-glycero-3-phosphoethanolamine (n-C18:0) + ATP + Octadecanoate (n-C18:0) => AMP + Phosphatidylethanolamine (dioctadecanoyl, n-C18:0) + Diphosphate  (cytosol)
   Genes: WP_012049780.1

52. 2-acyl-glycerophospho-glycerol acyltransferase (n-C18:0)
   2-Acyl-sn-glycero-3-phosphoglycerol (n-C18:0) + ATP + Octadecanoate (n-C18:0) => AMP + Phosphatidylglycerol (dioctadecanoyl, n-C18:0) + Diphosphate  (cytosol)
   Genes: WP_012049780.1

53. Acyl-(acyl carrier protein):phosphate acyltransferase (C18:1)
   H+ + Cis-octadec-11-enoyl-[acyl-carrier protein] (n-C18:1) + Phosphate => Acyl carrier protein + Octadecanoyl-phosphate (n-C18:1)  (cytosol)
   Genes: WP_012049740.1 or (WP_011950940.1 and WP_012049740.1)

54. Acyl-phosphate:glycerol-3-phosphate acyltransferase (C18:1)
   Glycerol 3-phosphate + Octadecanoyl-phosphate (n-C18:1) => 1-octadec-11-enoyl-sn-glycerol 3-phosphate + H+ + Phosphate  (cytosol)
   Genes: WP_016745003.1

55. 1-octadec-7-enoyl-sn-glycerol 3-phosphate O-acyltransferase (n-C18:1), EC 2.3.1.51
   1-octadec-11-enoyl-sn-glycerol 3-phosphate + Cis-octadec-11-enoyl-[acyl-carrier protein] (n-C18:1) => Acyl carrier protein + 1,2-dioctadec-11-enoyl-sn-glycerol 3-phosphate  (cytosol)
   Genes: WP_012049210.1

56. CDP-diacylglycerol synthetase (n-C18:1), EC 2.7.7.41
   CTP + H+ + 1,2-dioctadec-11-enoyl-sn-glycerol 3-phosphate => CDP-1,2-dioctadec-11-enoylglycerol + Diphosphate  (cytosol)
   Genes: WP_011951313.1

57. Phosphatidylglycerol synthase (n-C18:1), EC 2.7.8.5
   CDP-1,2-dioctadec-11-enoylglycerol + Glycerol 3-phosphate => CMP + H+ + Phosphatidylglycerophosphate (dioctadec-11-enoyl, n-C18:1)  (cytosol)
   Genes: WP_012049779.1

58. Acylphosphatase (C18:1)
   H2O + Octadecanoyl-phosphate (n-C18:1) => 2 H+ + Octadecenoate (n-C18:1) + Phosphate  (cytosol)
   Genes: WP_012050944.1

59. 2-acyl-glycerophospho-ethanolamine acyltransferase (n-C18:1)
   2-Acyl-sn-glycero-3-phosphoethanolamine (n-C18:1) + ATP + Octadecenoate (n-C18:1) => AMP + Phosphatidylethanolamine (dioctadec-11-enoyl, n-C18:1) + Diphosphate  (cytosol)
   Genes: WP_012049780.1

60. 2-acyl-glycerophospho-glycerol acyltransferase (n-C18:1)
   2-Acyl-sn-glycero-3-phosphoglycerol (n-C18:1) + ATP + Octadecenoate (n-C18:1) => AMP + Phosphatidylglycerol (dioctadec-11-enoyl, n-C18:1) + Diphosphate  (cytosol)
   Genes: WP_012049780.1

61. Glycerophosphodiester phosphodiesterase (Glycerophosphocholine), EC 3.1.4.46
   Sn-Glycero-3-phosphocholine + H2O => Choline + Glycerol 3-phosphate + H+  (cytosol)
   Genes: WP_011950513.1 or WP_012048989.1

62. Glycerol-3-phosphate dehydrogenase (NAD), EC 1.1.1.94
   Glycerol 3-phosphate + NAD+ <=> Dihydroxyacetone phosphate + H+ + NADH  (cytosol)
   Genes: WP_011952271.1 or WP_011952770.1

63. Glycerophosphodiester phosphodiesterase (Glycerophosphoglycerol), EC 3.1.4.46
   Glycerophosphoglycerol + H2O => Glycerol + Glycerol 3-phosphate + H+  (cytosol)
   Genes: WP_012048989.1

64. Phosphatidylglycerol phosphate phosphatase (periplasm, n-C14:0), EC 3.1.3.27
   H2O + Phosphatidylglycerophosphate (didodecanoyl, n-C12:0) => Phosphatidylglycerol (didodecanoyl, n-C12:0) + Phosphate  (periplasm)

65. Phospholipase A1 (phosphatidylglycerol, n-C12:0) (periplasm)
   H2O + Phosphatidylglycerol (didodecanoyl, n-C12:0) => 2-Acyl-sn-glycero-3-phosphoglycerol (n-C12:0) + Dodecanoate (n-C12:0) + H+  (periplasm)

66. Phospholipase A2 (phosphatidylglycerol, n-C12:0) (periplasm)
   H2O + Phosphatidylglycerol (didodecanoyl, n-C12:0) => 1-Acyl-sn-glycero-3-phosphoglycerol (n-C12:0) + Dodecanoate (n-C12:0) + H+  (periplasm)

67. Lysophospholipase L1 (2-acylglycerophosphoglycerol, n-C12:0) (periplasm)
   1-Acyl-sn-glycero-3-phosphoglycerol (n-C12:0) + H2O => Dodecanoate (n-C12:0) + Glycerophosphoglycerol + H+  (periplasm)
   Genes: WP_012049989.1

68. Glycerophosphodiester phosphodiesterase (Glycerophosphoglycerol), EC 3.1.4.46
   Glycerophosphoglycerol + H2O => Glycerol + Glycerol 3-phosphate + H+  (periplasm)
   Genes: WP_012050886.1

69. Phosphatidylglycerol phosphate phosphatase (periplasm, n-C14:0)
   H2O + Phosphatidylglycerophosphate (ditetradecanoyl, n-C14:0) => Phosphatidylglycerol (ditetradecanoyl, n-C14:0) + Phosphate  (periplasm)

70. Phospholipase A1 (phosphatidylglycerol, n-C14:0) (periplasm)
   H2O + Phosphatidylglycerol (ditetradecanoyl, n-C14:0) => 2-Acyl-sn-glycero-3-phosphoglycerol (n-C14:0) + H+ + Tetradecanoate (n-C14:0)  (periplasm)

71. Phospholipase A2 (phosphatidylglycerol, n-C14:0) (periplasm)
   H2O + Phosphatidylglycerol (ditetradecanoyl, n-C14:0) => 1-Acyl-sn-glycero-3-phosphoglycerol (n-C14:0) + H+ + Tetradecanoate (n-C14:0)  (periplasm)

72. Lysophospholipase L1 (2-acylglycerophosphoglycerol, n-C14:0) (periplasm)
   1-Acyl-sn-glycero-3-phosphoglycerol (n-C14:0) + H2O => Glycerophosphoglycerol + H+ + Tetradecanoate (n-C14:0)  (periplasm)
   Genes: WP_012049989.1

73. Phosphatidylglycerol phosphate phosphatase (periplasm, n-C14:1)
   H2O + Phosphatidylglycerophosphate (ditetradec-7-enoyl, n-C14:1) => Phosphatidylglycerol (ditetradec-7-enoyl, n-C14:1) + Phosphate  (periplasm)

74. Phospholipase A1 (phosphatidylglycerol, n-C14:1) (periplasm)
   H2O + Phosphatidylglycerol (ditetradec-7-enoyl, n-C14:1) => 2-Acyl-sn-glycero-3-phosphoglycerol (n-C14:1) + H+ + Tetradecenoate (n-C14:1)  (periplasm)

75. Phospholipase A2 (phosphatidylglycerol, n-C14:1) (periplasm)
   H2O + Phosphatidylglycerol (ditetradec-7-enoyl, n-C14:1) => 1-Acyl-sn-glycero-3-phosphoglycerol (n-C14:1) + H+ + Tetradecenoate (n-C14:1)  (periplasm)

76. Lysophospholipase L1 (2-acylglycerophosphoglycerol, n-C14:1) (periplasm)
   1-Acyl-sn-glycero-3-phosphoglycerol (n-C14:1) + H2O => Glycerophosphoglycerol + H+ + Tetradecenoate (n-C14:1)  (periplasm)
   Genes: WP_012049989.1

77. Phosphatidylglycerol phosphate phosphatase (periplasm, n-C16:0), EC 3.1.3.27
   H2O + Phosphatidylglycerophosphate (dihexadecanoyl, n-C16:0) => Phosphatidylglycerol (dihexadecanoyl, n-C16:0) + Phosphate  (periplasm)

78. Phospholipase A1 (phosphatidylglycerol, n-C16:0) (periplasm)
   H2O + Phosphatidylglycerol (dihexadecanoyl, n-C16:0) => 2-Acyl-sn-glycero-3-phosphoglycerol (n-C16:0) + H+ + Hexadecanoate (n-C16:0)  (periplasm)

79. Phospholipase A2 (phosphatidylglycerol, n-C16:0) (periplasm)
   H2O + Phosphatidylglycerol (dihexadecanoyl, n-C16:0) => 1-Acyl-sn-glycero-3-phosphoglycerol (n-C16:0) + H+ + Hexadecanoate (n-C16:0)  (periplasm)

80. Lysophospholipase L1 (2-acylglycerophosphoglycerol, n-C16:0) (periplasm)
   1-Acyl-sn-glycero-3-phosphoglycerol (n-C16:0) + H2O => Glycerophosphoglycerol + H+ + Hexadecanoate (n-C16:0)  (periplasm)
   Genes: WP_012049989.1

81. Phosphatidylglycerol phosphate phosphatase (periplasm, n-C16:1), EC 3.1.3.27
   H2O + Phosphatidylglycerophosphate (dihexadec-9-enoyl, n-C16:1) => Phosphatidylglycerol (dihexadec-9-enoyl, n-C16:1) + Phosphate  (periplasm)

82. Phospholipase A1 (phosphatidylglycerol, n-C16:1) (periplasm)
   H2O + Phosphatidylglycerol (dihexadec-9-enoyl, n-C16:1) => 2-Acyl-sn-glycero-3-phosphoglycerol (n-C16:1) + H+ + Hexadecenoate (n-C16:1)  (periplasm)

83. Phospholipase A2 (phosphatidylglycerol, n-C16:1) (periplasm)
   H2O + Phosphatidylglycerol (dihexadec-9-enoyl, n-C16:1) => 1-Acyl-sn-glycero-3-phosphoglycerol (n-C16:1) + H+ + Hexadecenoate (n-C16:1)  (periplasm)

84. Lysophospholipase L1 (2-acylglycerophosphoglycerol, n-C16:1) (periplasm)
   1-Acyl-sn-glycero-3-phosphoglycerol (n-C16:1) + H2O => Glycerophosphoglycerol + H+ + Hexadecenoate (n-C16:1)  (periplasm)
   Genes: WP_012049989.1

85. Phosphatidylglycerol phosphate phosphatase (periplasm, n-C18:0), EC 3.1.3.27
   H2O + Phosphatidylglycerophosphate (dioctadecanoyl, n-C18:0) => Phosphatidylglycerol (dioctadecanoyl, n-C18:0) + Phosphate  (periplasm)

86. Phospholipase A1 (phosphatidylglycerol, n-C18:0) (periplasm)
   H2O + Phosphatidylglycerol (dioctadecanoyl, n-C18:0) => 2-Acyl-sn-glycero-3-phosphoglycerol (n-C18:0) + H+ + Octadecanoate (n-C18:0)  (periplasm)

87. Phospholipase A2 (phosphatidylglycerol, n-C18:0) (periplasm)
   H2O + Phosphatidylglycerol (dioctadecanoyl, n-C18:0) => 1-Acyl-sn-glycero-3-phosphoglycerol (n-C18:0) + H+ + Octadecanoate (n-C18:0)  (periplasm)

88. Lysophospholipase L1 (2-acylglycerophosphoglycerol, n-C18:0) (periplasm)
   1-Acyl-sn-glycero-3-phosphoglycerol (n-C18:0) + H2O => Glycerophosphoglycerol + H+ + Octadecanoate (n-C18:0)  (periplasm)
   Genes: WP_012049989.1

89. Phosphatidylglycerol phosphate phosphatase (periplasm, n-C18:1), EC 3.1.3.27
   H2O + Phosphatidylglycerophosphate (dioctadec-11-enoyl, n-C18:1) => Phosphatidylglycerol (dioctadec-11-enoyl, n-C18:1) + Phosphate  (periplasm)

90. Phospholipase A1 (phosphatidylglycerol, n-C18:1) (periplasm)
   H2O + Phosphatidylglycerol (dioctadec-11-enoyl, n-C18:1) => 2-Acyl-sn-glycero-3-phosphoglycerol (n-C18:1) + H+ + Octadecenoate (n-C18:1)  (periplasm)

91. Phospholipase A2 (phosphatidylglycerol, n-C18:1) (periplasm)
   H2O + Phosphatidylglycerol (dioctadec-11-enoyl, n-C18:1) => 1-Acyl-sn-glycero-3-phosphoglycerol (n-C18:1) + H+ + Octadecenoate (n-C18:1)  (periplasm)

92. Lysophospholipase L1 (2-acylglycerophosphoglycerol, n-C18:1) (periplasm)
   1-Acyl-sn-glycero-3-phosphoglycerol (n-C18:1) + H2O => Glycerophosphoglycerol + H+ + Octadecenoate (n-C18:1)  (periplasm)
   Genes: WP_012049989.1

93. Phospholipase A1 (phosphatidylethanolamine, n-C12:0) (periplasm)
   H2O + Phosphatidylethanolamine (didodecanoyl, n-C12:0) => 2-Acyl-sn-glycero-3-phosphoethanolamine (n-C12:0) + Dodecanoate (n-C12:0) + H+  (periplasm)

94. Phospholipase A1 (phosphatidylethanolamine, n-C14:0) (periplasm)
   H2O + Phosphatidylethanolamine (ditetradecanoyl, n-C14:0) => 2-Acyl-sn-glycero-3-phosphoethanolamine (n-C14:0) + H+ + Tetradecanoate (n-C14:0)  (periplasm)

95. Phospholipase A1 (phosphatidylethanolamine, n-C14:1) (periplasm)
   H2O + Phosphatidylethanolamine (ditetradec-7-enoyl, n-C14:1) => 2-Acyl-sn-glycero-3-phosphoethanolamine (n-C14:1) + H+ + Tetradecenoate (n-C14:1)  (periplasm)

96. Phospholipase A1 (phosphatidylethanolamine, n-C16:1) (periplasm)
   H2O + Phosphatidylethanolamine (dihexadec-9enoyl, n-C16:1) => 2-Acyl-sn-glycero-3-phosphoethanolamine (n-C16:1) + H+ + Hexadecenoate (n-C16:1)  (periplasm)

97. Phospholipase A1 (phosphatidylethanolamine, n-C18:1) (periplasm)
   H2O + Phosphatidylethanolamine (dioctadec-11-enoyl, n-C18:1) => 2-Acyl-sn-glycero-3-phosphoethanolamine (n-C18:1) + H+ + Octadecenoate (n-C18:1)  (periplasm)

98. Phospholipase A2 (phosphatidate, n-C12:0) (periplasm), EC 3.1.1.4
   H2O + 1,2-didodecanoyl-sn-glycerol 3-phosphate => 1-dodecanoyl-sn-glycerol 3-phosphate + Dodecanoate (n-C12:0) + H+  (periplasm)

99. Lysophospholipase L1 (2-acylglycerophosphotidate, n-C12:0) (periplasm), EC 3.1.1.5
   1-dodecanoyl-sn-glycerol 3-phosphate + H2O => Dodecanoate (n-C12:0) + Glycerol 3-phosphate + H+  (periplasm)
   Genes: WP_012049989.1

100. Phospholipase A2 (phosphatidate, n-C14:0) (periplasm), EC 3.1.1.4
   H2O + 1,2-ditetradecanoyl-sn-glycerol 3-phosphate => 1-tetradecanoyl-sn-glycerol 3-phosphate + H+ + Tetradecanoate (n-C14:0)  (periplasm)

101. Lysophospholipase L1 (2-acylglycerophosphotidate, n-C14:0) (periplasm), EC 3.1.1.5
   1-tetradecanoyl-sn-glycerol 3-phosphate + H2O => Glycerol 3-phosphate + H+ + Tetradecanoate (n-C14:0)  (periplasm)
   Genes: WP_012049989.1

102. Phospholipase A2 (phosphatidate, n-C14:1) (periplasm), EC 3.1.1.4
   H2O + 1,2-ditetradec-7-enoyl-sn-glycerol 3-phosphate => 1-tetradec-7-enoyl-sn-glycerol 3-phosphate + H+ + Tetradecenoate (n-C14:1)  (periplasm)

103. Lysophospholipase L1 (2-acylglycerophosphotidate, n-C14:1) (periplasm), EC 3.1.1.5
   1-tetradec-7-enoyl-sn-glycerol 3-phosphate + H2O => Glycerol 3-phosphate + H+ + Tetradecenoate (n-C14:1)  (periplasm)
   Genes: WP_012049989.1

104. Phospholipase A2 (phosphatidate, n-C16:0) (periplasm), EC 3.1.1.4
   H2O + 1,2-dihexadecanoyl-sn-glycerol 3-phosphate => 1-hexadecanoyl-sn-glycerol 3-phosphate + H+ + Hexadecanoate (n-C16:0)  (periplasm)

105. Lysophospholipase L1 (2-acylglycerophosphotidate, n-C16:0) (periplasm), EC 3.1.1.5
   1-hexadecanoyl-sn-glycerol 3-phosphate + H2O => Glycerol 3-phosphate + H+ + Hexadecanoate (n-C16:0)  (periplasm)
   Genes: WP_012049989.1

106. Phospholipase A2 (phosphatidate, n-C16:1) (periplasm)
   H2O + 1,2-dihexadec-9-enoyl-sn-glycerol 3-phosphate => 1-hexadec-9-enoyl-sn-glycerol 3-phosphate + H+ + Hexadecenoate (n-C16:1)  (periplasm)

107. Lysophospholipase L1 (2-acylglycerophosphotidate, n-C16:1) (periplasm)
   1-hexadec-9-enoyl-sn-glycerol 3-phosphate + H2O => Glycerol 3-phosphate + H+ + Hexadecenoate (n-C16:1)  (periplasm)
   Genes: WP_012049989.1

108. Phospholipase A2 (phosphatidate, n-C18:0) (periplasm), EC 3.1.1.4
   H2O + 1,2-dioctadecanoyl-sn-glycerol 3-phosphate => 1-octadecanoyl-sn-glycerol 3-phosphate + H+ + Octadecanoate (n-C18:0)  (periplasm)

109. Lysophospholipase L1 (2-acylglycerophosphotidate, n-C18:0) (periplasm), EC 3.1.1.5
   1-octadecanoyl-sn-glycerol 3-phosphate + H2O => Glycerol 3-phosphate + H+ + Octadecanoate (n-C18:0)  (periplasm)
   Genes: WP_012049989.1

110. Phospholipase A2 (phosphatidate, n-C18:1) (periplasm)
   H2O + 1,2-dioctadec-11-enoyl-sn-glycerol 3-phosphate => 1-octadec-11-enoyl-sn-glycerol 3-phosphate + H+ + Octadecenoate (n-C18:1)  (periplasm)

111. Lysophospholipase L1 (2-acylglycerophosphotidate, n-C18:1) (periplasm)
   1-octadec-11-enoyl-sn-glycerol 3-phosphate + H2O => Glycerol 3-phosphate + H+ + Octadecenoate (n-C18:1)  (periplasm)
   Genes: WP_012049989.1

112. Phospholipase A2 (phosphatidylethanolamine, n-C16:0) (periplasm)
   H2O + Phosphatidylethanolamine (dihexadecanoyl, n-C16:0) => 1-Acyl-sn-glycero-3-phosphoethanolamine (n-C16:0) + H+ + Hexadecanoate (n-C16:0)  (periplasm)

113. Lysophospholipase L1 (2-acylglycerophosphoethanolamine, n-C16:0) (periplasm)
   1-Acyl-sn-glycero-3-phosphoethanolamine (n-C16:0) + H2O => Sn-Glycero-3-phosphoethanolamine + H+ + Hexadecanoate (n-C16:0)  (periplasm)
   Genes: WP_012049989.1

114. Glycerophosphodiester phosphodiesterase (Glycerophosphoethanolamine), EC 3.1.4.46
   Sn-Glycero-3-phosphoethanolamine + H2O => Ethanolamine + Glycerol 3-phosphate + H+  (periplasm)
   Genes: WP_012050886.1

115. Phospholipase A2 (phosphatidylethanolamine, n-C18:0) (periplasm)
   H2O + Phosphatidylethanolamine (dioctadecanoyl, n-C18:0) => 1-Acyl-sn-glycero-3-phosphoethanolamine (n-C18:0) + H+ + Octadecanoate (n-C18:0)  (periplasm)

116. Lysophospholipase L1 (2-acylglycerophosphoethanolamine, n-C18:0) (periplasm)
   1-Acyl-sn-glycero-3-phosphoethanolamine (n-C18:0) + H2O => Sn-Glycero-3-phosphoethanolamine + H+ + Octadecanoate (n-C18:0)  (periplasm)
   Genes: WP_012049989.1